GMP biosynthesis in Thalassospira profundimaris

Class: Purine metabolism. Proteins placed by automatic annotation (unreviewed entries).

Sub-pathway: GMP from XMP (L-Gln route)
Step 1 of 1: GMP synthase (glutamine-hydrolyzing) (EC 6.3.5.2). Genes: guaA (TH25_21970, A0A367WNZ1), guaA (TH30_17525, A0A367WTL6)
  XMP + L-glutamine + ATP + H2O = GMP + L-glutamate + AMP + diphosphate + 2 H(+) [RHEA:11680]
